S-adenosylmethioninamine biosynthesis in Sungouiella intermedia

Class: Amine and polyamine biosynthesis. Proteins placed by automatic annotation (unreviewed entries).

Other members. Genes: SAMEA4029010_CIC11G00000000988 (A0A1L0D1N3)
